AGORA2 Streptococcus salivarius ERR2221359: Fructose and mannose metabolism
Organism: Streptococcus salivarius ERR2221359
4 reactions and 4 genes.

1. D-Fructose 1-Phosphate D-Glyceraldehyde-3-Phosphate-Lyase (FBA2), EC 4.1.2.13
   D-Fructose 1-phosphate <-> Dihydroxyacetone phosphate + D-Glyceraldehyde  (cytosol)
   Genes: ERR2221359.contigs.RAST.CDS.1264
   Rhea 30854; KEGG R02568; MetaNetX MNXR99460

2. Hexokinase (D-Mannose:ATP) (HEX4), EC 2.7.1.1, 2.7.1.7
   ATP + D-Mannose -> ADP + H+ + D-Mannose 6-phosphate  (cytosol)
   Rhea 11031; KEGG R01326; MetaNetX MNXR95795

3. Mannose-6-Phosphate Isomerase (MAN6PI), EC 5.3.1.8
   D-Mannose 6-phosphate <-> D-Fructose 6-phosphate  (cytosol)
   Genes: ERR2221359.contigs.RAST.CDS.1736 or ERR2221359.contigs.RAST.CDS.161
   KEGG R01819; MetaNetX MNXR101382

4. Hexokinase (D-Fructose:ATP) (HEX7), EC 2.7.1.1, 2.7.1.4
   ATP + D-Fructose -> ADP + D-Fructose 6-phosphate + H+  (cytosol)
   Genes: ERR2221359.contigs.RAST.CDS.162
   KEGG R00867; MetaNetX MNXR100614

Genes: ERR2221359.contigs.RAST.CDS.1264, ERR2221359.contigs.RAST.CDS.162, ERR2221359.contigs.RAST.CDS.1736, ERR2221359.contigs.RAST.CDS.161